EMBL GEMs Lactobacillus shenzhenensis LY 73, a genome-scale metabolic model of Lactobacillus shenzhenensis LY 73: subsystems with one or two reactions
The model file names no subsystems; reactions are grouped by the subsystem or pathway that their identifiers have in BiGG, VMH, KEGG or MetaCyc, so a group may be only a fragment of its pathway.

1. 3 Hydroxyacyl ACPCoA Transacylase
   (R)-3-Hydroxyhexanoyl-[acyl-carrier protein] + CoA <-> Acyl carrier protein + (R)-Hydroxyhexanoyl-CoA  (cytosol)
2. 3R  3 Hydroxyacyl CoANADP oxidoreductase, EC 1.1.1.36
   3-Oxohexanoyl-CoA + H+ + NADPH <-> NADP+ + (R)-Hydroxyhexanoyl-CoA  (cytosol)
   Genes: WP_022528750.1
Subsystem: PHAs Metabolism

1. 3-oxoadipyl-CoA thiolase, EC 2.3.1.174
   CoA + 3-Oxoadipyl-CoA -> Acetyl-CoA + Succinyl-CoA  (cytosol)
   Genes: WP_040534504.1
Subsystem: Benzoate degradation

1. Acetolactate decarboxylase, EC 4.1.1.5
   (S)-2-Acetolactate + H+ -> CO2 + R Acetoin  (cytosol)
   Genes: WP_022529010.1
Subsystem: Carbohydrate Metabolism

1. Acylphosphatase (2), EC 3.6.1.7
   Acetyl phosphate + H2O -> Acetate + H+ + Phosphate  (cytosol)
   Genes: WP_040535128.1
Subsystem: Pyruvate Met

1. Adenylate kinase (d form)
   DAMP + DATP <-> 2 DADP  (cytosol)
   Genes: WP_022528430.1
2. Adenylate kinase
   CTP + DCMP <-> CDP + DCDP  (cytosol)
Subsystem: Nucleotides

1. Phosphoribosylaminoimidazole carboxylase  ATP dependent
   5-amino-1-(5-phospho-D-ribosyl)imidazole + ATP + CO2 + H2O -> 5-amino-1-(5-phospho-D-ribosyl)imidazole-4-carboxylate + ADP + 2 H+ + Phosphate  (cytosol)
   Genes: WP_022529786.1 and WP_051999942.1
Subsystem: Purine metabolism (De novo)

1. Phosphoribosylaminoimidazole carboxylase, EC 4.1.1.21
   5-amino-1-(5-phospho-D-ribosyl)imidazole + CO2 <-> 5-amino-1-(5-phospho-D-ribosyl)imidazole-4-carboxylate + H+  (cytosol)
Subsystem: IMP Biosynthesis

1. L-alanine dehydrogenase, EC 1.4.1.1
   L-Alanine + H2O + NAD+ -> H+ + NADH + Ammonium + Pyruvate  (cytosol)
   Genes: WP_022529508.1
2. Pyridoxal-5-phosphate synthase
   Glyceraldehyde 3-phosphate + L-Glutamine + Alpha-D-Ribose 5-phosphate -> L-Glutamate + H+ + 3 H2O + Phosphate + Pyridoxal 5'-phosphate  (cytosol)
Subsystem: Amino Acid Metabolism

1. Alcohol dehydrogenase  glycerol  NADP, EC 1.1.1.72
   D-Glyceraldehyde + H+ + NADPH -> Glycerol + NADP+  (cytosol)
   Genes: WP_022529334.1 or WP_040536254.1
2. Dihydroxyacetone kinase, EC 2.7.1.29
   ATP + Dihydroxyacetone -> ADP + Dihydroxyacetone phosphate + H+  (cytosol)
   Genes: WP_022529450.1 or WP_040535521.1
Subsystem: Glycerolipid metabolism

1. Adenosine 5'-phosphosulfate reductase;, EC 1.8.4.10
   Adenosine 5'-phosphosulfate + Reduced thioredoxin -> AMP + 2 H+ + Sulfite + Oxidized thioredoxin  (cytosol)
2. Sulfite reductase (menaquinol) periplasmic
   3 Menaquinol 8 [cytosol] + 2 H+ [periplasm] + Sulfite [periplasm] -> 3 Menaquinone 8 [cytosol] + 3 H2O [periplasm] + Hydrogen sulfide [periplasm]
Subsystem: Sulfur metabolism

1. CHOLINE-SULFATASE-RXN, EC 3.1.6.6
   H2O + Choline sulfate -> Choline + H+ + Sulfate  (cytosol)
Subsystem: Alternate Carbon and Nitrogen source, Amines and Polyamines Metabolism

1. Deoxyadenosine kinase, EC 2.7.1.76
   ATP + Deoxyadenosine -> ADP + DAMP + H+  (cytosol)
   Genes: WP_040534212.1
Subsystem: Purine metabolism

1. Dihydroneopterin aldolase
   Dihydroneopterin -> Glycolaldehyde + 2 Amino 4 hydroxy 6 hydroxymethyl 7 8 dihydropteridine  (cytosol)
2. Dihydropteroate synthase
   4-Aminobenzoate + 2 Amino 4 hydroxy 6 hydroxymethyl 7 8 dihydropteridine -> Dihydropteroate + H2O  (cytosol)
Subsystem: Folate biosynthesis

1. 1,2-Dihydroxy-1,2-dihydrophenylacetyl-CoA Hydratase/Isomerase/Ketothiolase complex
   CoA + 2 H2O + 1,2-Dihydroxy-1,2-dihydrophenylacetyl-CoA -> (3S)-3-Hydroxyadipyl-CoA + Acetyl-CoA + H+ + H2  (cytosol)
Subsystem: Phenylacetyl-CoA pathway

1. 6,7-dihydropteridine reductase, EC 1.5.1.34
   H+ + NADH + 6,7-Dihydrobiopterin -> NAD+ + Tetrahydrobiopterin  (cytosol)
   Genes: WP_022529741.1
Subsystem: Tetrahydrobiopterin

1. Decaprenyl synthase, EC 2.5.1.91
   Farnesyl diphosphate + 7 Isopentenyl diphosphate -> 7 Diphosphate + All trans Decaprenyl diphosphate  (cytosol)
2. Undecaprenyl-diphosphate synthase
   Isopentenyl diphosphate + All trans Decaprenyl diphosphate -> Diphosphate + Undecaprenyl diphosphate  (cytosol)
   Genes: WP_022530232.1
Subsystem: Polyprenyl Metabolism

1. Fatty acid  CoA ligase  tetradecanoate
   ATP + CoA + Tetradecanoate (n-C14:0) -> AMP + Diphosphate + Tetradecanoyl-CoA (n-C14:0CoA)  (cytosol)
   Genes: WP_022530787.1
Subsystem: Fatty Acid Degradation

1. Fatty acid biosynthesis (n-C20:0)
   3 H+ + Malonyl-[acyl-carrier protein] + 2 NADPH + Octadecanoyl-ACP (n-C18:0ACP) -> Acyl carrier protein + CO2 + H2O + 2 NADP+ + Eicosanoyl-ACP (n-C20:0)  (cytosol)
Subsystem: Fatty acid synthesis

1. FMN dependent monooxygenase  butanesulfonate
   O2 + Butanesulfonate + Flavin mononucleotide reduced -> Butanal + FMN + H+ + H2O + Sulfite  (cytosol)
2. Sulfite reductase  NADPH2, EC 1.8.1.2
   4 H+ + 3 NADPH + Sulfite -> 3 H2O + Hydrogen sulfide + 3 NADP+  (cytosol)
   Genes: WP_022528475.1
Subsystem: Phosphate and sulfur

1. Quinon:iron(III) oxidoreductase
   2 Fe3+ [extracellular space] + Ubiquinol [cytosol] -> 2 Fe2+ [extracellular space] + 2 H+ [extracellular space] + Ubiquinone [cytosol]
2. NAD:FAD oxidoreductase
   FADH2 + 2 NAD+ + Ferredoxin (reduced form 4:2) <-> FAD + 2 NADH + Ferredoxin (oxidized form 4:2)  (cytosol)
Subsystem: Energy Metabolism

1. Glutamine synthetase, EC 6.3.1.2
   ATP + L-Glutamate + Ammonium -> ADP + L-Glutamine + H+ + Phosphate  (cytosol)
   Genes: WP_022529218.1
Subsystem: Glutamate metabolism

1. Glucan hydrolysis by beta-1,4- and beta-1,3 glucosidase
   3 H2O + Beta-1,3/1,4-glucan (Barley, n=4, Glc beta1->3,4 Glc) -> 4 D-Glucose  (cytosol)
   Genes: WP_081701301.1
2. Glucan hydrolysis by beta-1,4- and beta-1,3 glucosidase
   5 H2O + Beta-1,3/1,4-glucan (Barley, n=6, Glc beta1->3,4 Glc) -> 6 D-Glucose  (cytosol)
   Genes: WP_081701301.1
Subsystem: Glucan Metabolism

1. Glycolate oxidase, EC 1.1.3.15
   Glycolate + O2 -> Glyoxylate + Hydrogen peroxide  (cytosol)
   Genes: WP_040535011.1
Subsystem: Glyoxylate and dicarboxylate metabolism

1. Glutathione peridoxase, EC 1.11.1.9
   2 Reduced glutathione + Hydrogen peroxide -> Oxidized glutathione + 2 H2O  (cytosol)
   Genes: WP_022529028.1
Subsystem: Glutathione metabolism

1. 3-hydroxycinnamic acid transport via proton symport, reversible
   3-hydroxycinnamic acid [extracellular space] + H+ [extracellular space] <-> 3-hydroxycinnamic acid [cytosol] + H+ [cytosol]
   Genes: WP_022528905.1
2. 3-(3-hydroxyphenyl)propionate transport via proton symport, reversible
   3-(3-hydroxy-phenyl)propionate [extracellular space] + H+ [extracellular space] <-> 3-(3-hydroxy-phenyl)propionate [cytosol] + H+ [cytosol]
   Genes: WP_022528905.1
Subsystem: Putative Transporters

1. 2-hydroxyhepta-2,4-diene-1,7-dioate isomerase
   2-Hydroxyhepta-2-4-dienedioate <-> 2-Oxohept-3-ene-1,7-dioate  (cytosol)
   Genes: WP_022528967.1
Subsystem: Tyrosine metabolism

1. Inositol 2-dehydrogenase, EC 1.1.1.18
   Myo-Inositol + NAD+ -> H+ + NADH + 2-Inosose  (cytosol)
   Genes: WP_040536888.1
Subsystem: Central Metabolism

1. Laminaribiase
   H2O + Laminaribiose -> 2 D-Glucose  (cytosol)
   Genes: WP_081701301.1
Subsystem: Laminarine Metabolism

1. NAPRTase, EC 2.4.2.11
   H+ + Nicotinate + 5-Phospho-alpha-D-ribose 1-diphosphate -> Nicotinate D-ribonucleotide + Diphosphate  (cytosol)
   Genes: WP_040536717.1 or WP_081701189.1
Subsystem: Nicotinate and nicotinamide metabolism

1. N-Formyl-L-glutamate amidohydrolase, EC 3.5.1.68
   H2O + N-Formyl-L-glutamate -> Formate + L-Glutamate + 2 H+  (cytosol)
   Genes: WP_022529460.1
2. Phosphoribosylpyrophosphate synthetase, EC 2.7.6.1
   ATP + Alpha-D-Ribose 5-phosphate <-> AMP + H+ + 5-Phospho-alpha-D-ribose 1-diphosphate  (cytosol)
   Genes: WP_022530315.1
Subsystem: Histidine metabolism

1. Nicotinamide ribonucleotide phosphohydrolase, EC 3.1.3.5
   H2O + NMN -> Phosphate + N Ribosylnicotinamide C11H15N2O5  (cytosol)
   Genes: WP_081701191.1
2. Purine nucleoside phosphorylase, EC 2.4.2.1
   Phosphate + N Ribosylnicotinamide C11H15N2O5 <-> H+ + Nicotinamide + Alpha-D-Ribose 1-phosphate  (cytosol)
   Genes: WP_022530965.1
Subsystem: NAD Metabolism

1. Nucleoside-triphosphatase (ATP), EC 3.6.4.9
   ATP + H2O -> ADP + H+ + Phosphate  (cytosol)
   Genes: WP_022529255.1 or WP_022529698.1 or WP_022530255.1 or WP_022530816.1
2. ATP maintenance requirement, EC 3.6.1.15, 3.6.1.3, 3.6.1.5
   ATP + H2O -> ADP + H+ + Phosphate  (cytosol)
   Genes: none (spontaneous)
Subsystem: Biomass and maintenance functions

1. NTRARz
   Nitrate + Reduced thioredoxin -> H2O + Nitrite + Oxidized thioredoxin  (cytosol)
   Genes: WP_040534447.1
Subsystem: Nitrite metabolism

1. Phenylacetyl-CoA oxygenase/reductase
   H2 + O2 + Phenylacetyl-CoA -> 1,2-Dihydroxy-1,2-dihydrophenylacetyl-CoA  (cytosol)
Subsystem: Phenylalanine metabolism

1. L-Phenylalanine,tetrahydrobiopterin:oxygen oxidoreductase (4-hydroxylating) Phenylalanine, tyrosine and tryptophan biosynthesis EC:1.14.16.1
   O2 + L-Phenylalanine + Tetrahydrobiopterin -> H2O + L-Tyrosine + 6,7-Dihydrobiopterin  (cytosol)
Subsystem: Homogentisate Pathway

1. Propionyl-CoA carboxylase, EC 6.4.1.3
   ATP + Bicarbonate + Propanoyl-CoA -> ADP + H+ + (S)-Methylmalonyl-CoA + Phosphate  (cytosol)
Subsystem: Propanoate metabolism

1. Polyphosphate kinase
   ATP + Diphosphate -> ADP + Inorganic triphosphate  (cytosol)
   Genes: WP_022528068.1 or WP_022530285.1
2. Polyphosphate kinase
   ATP + Phosphate -> ADP + Diphosphate  (cytosol)
   Genes: WP_022528068.1
Subsystem: Respiration

1. Phosphopantothenate-cysteine ligase, EC 6.3.2.5
   D-4'-Phosphopantothenate + CTP + L-Cysteine -> N-((R)-4-Phosphopantothenoyl)-L-cysteine + CDP + H+ + Phosphate  (cytosol)
   Genes: WP_022529249.1
Subsystem: Vitamins and Cofactor Biosynthesis

1. Pyridoxal oxidase, EC 1.4.3.5
   2 Hydrogen peroxide + Pyridoxamine -> 2 H2O + Ammonium + 0.5 O2 + Pyridoxal  (cytosol)
Subsystem: Pyridoxine Metabolism

1. Raffinose hydrolyzing enzyme, EC 3.2.1.26
   H2O + Raffinose -> D-Fructose + Melibiose  (cytosol)
   Genes: WP_040535554.1
Subsystem: Raffinose Metabolism

1. D sorbitol dehydrogenase  D fructose producing, EC 1.1.1.15
   NAD+ + D-Sorbitol -> D-Fructose + H+ + NADH  (cytosol)
Subsystem: Fructose and mannose metabolism

1. D sorbitol transport in via proton symport
   H+ [extracellular space] + D-Sorbitol [extracellular space] -> H+ [cytosol] + D-Sorbitol [cytosol]
   Genes: WP_022528482.1
Subsystem: Secondary transporters

1. Serine-pyruvate aminotransferase, EC 2.6.1.51
   Pyruvate + L-Serine <-> L-Alanine + Hydroxypyruvate  (cytosol)
Subsystem: Alanine, aspartate and glutamate metabolism

1. Hydrogen peroxide reductase (thioredoxin), EC 1.11.1.16
   Hydrogen peroxide + Reduced thioredoxin -> 2 H2O + Oxidized thioredoxin  (cytosol)
   Genes: WP_022529028.1 or (WP_022527980.1 and WP_040534447.1)
Subsystem: Cofactor and Prosthetic Group Metabolism

1. L-allo-Threonine Aldolase, EC 4.1.2.5
   L-Allo-threonine -> Acetaldehyde + Glycine  (cytosol)
   Genes: WP_022528043.1
2. Threonine aldolase, EC 4.1.2.5
   L-Threonine -> Acetaldehyde + Glycine  (cytosol)
   Genes: WP_022528043.1
Subsystem: Glycine, serine, alanine, and threonine metabolism

1. TMDSf, EC 2.1.1.45
   DUMP + Reduced FMN + 5,10-Methylenetetrahydrofolate -> DTMP + FMN + 5,6,7,8-Tetrahydrofolate  (cytosol)
Subsystem: Nucleotide interconversion

1. Tryptophan transaminase, EC 2.6.1.27
   2-Oxoglutarate + L-Tryptophan <-> L-Glutamate + Indolepyruvate  (cytosol)
   Genes: WP_022529269.1 or WP_040536608.1
Subsystem: Tryptophan metabolism

1. UDP-N-acetyl-D-glucosamine 2-epimerase (Hydrolysis), EC 5.1.3.7
   H2O + UDP-N-acetyl-D-glucosamine -> N-Acetyl-D-mannosamine + H+ + UDP  (cytosol)
   Genes: WP_040534485.1
Subsystem: Aminosugar metabolism